L-leucine degradation in Besnoitia besnoiti

Class: Amino-acid degradation. Proteins placed by automatic annotation (unreviewed entries).

Sub-pathway: (S)-3-hydroxy-3-methylglutaryl-CoA from 3-isovaleryl-CoA
Step 2 of 3: methylcrotonoyl-CoA carboxylase (EC 6.4.1.4). Genes: BESB_053010 (A0A2A9MJS3)
  3-methylbut-2-enoyl-CoA + hydrogencarbonate + ATP = 3-methyl-(2E)-glutaconyl-CoA + ADP + phosphate + H(+) [RHEA:13589]
